A KEGG organism pathway
Organism: Campylobacter geochelonis (Prokaryotes > Bacteria > Campylobacterota > Campylobacter)
Projected from a reference pathway through KEGG orthologs, so not all of it need apply to this organism.

## Reactions
* D-Glucose 1-phosphate => UDP-glucose. UTP + D-Glucose 1-phosphate <=> Diphosphate + UDP-glucose (R00289, EC 2.7.7.9). Catalysed by UTP--glucose-1-phosphate uridylyltransferase: galU (CGEO_1435).
* D-Altronate => 2-Dehydro-3-deoxy-D-gluconate. D-Altronate <=> 2-Dehydro-3-deoxy-D-gluconate + H2O (R01540, EC 4.2.1.7). Catalysed by altronate dehydratase large subunit: uxaA (CGEO_0773).
* 2-Dehydro-3-deoxy-D-xylonate <=> Pyruvate. 2-Dehydro-3-deoxy-D-xylonate <=> Pyruvate + Glycolaldehyde (R01782, EC 4.1.2.28). Catalysed by 2-dehydro-3-deoxy-D-pentonate aldolase: CGEO_0772.
* D-Ribulose 5-phosphate <=> D-Xylulose 5-phosphate (R01529, EC 5.1.3.1). Catalysed by ribulose-phosphate 3-epimerase: rpe (CGEO_0674).
* D-Ribulose 1-phosphate <=> Glycerone phosphate + Glycolaldehyde (R12696, EC 4.1.2.17). Catalysed by L-fuculose-phosphate aldolase: CGEO_1223.

The pathway described above: Pentose and glucuronate interconversions - Campylobacter geochelonis
KEGG pathway cgeo00040
Class: Metabolism > Carbohydrate metabolism
